A KEGG organism pathway
Organism: Colossoma macropomum (tambaqui) (Eukaryotes > Animals > Fishes > Characiformes)
The steps and any description are KEGG's general ones. This genome's genes are matched to them by orthology.

Reaction sequence 1
(1) L-Lysine => N6-(L-1,3-Dicarboxypropyl)-L-lysine. N6-(L-1,3-Dicarboxypropyl)-L-lysine + NADP+ + H2O <=> L-Lysine + 2-Oxoglutarate + NADPH + H+ (R00716, EC 1.5.1.8). Catalysed by alpha-aminoadipic semialdehyde synthase: aass (118811735).
(2) N6-(L-1,3-Dicarboxypropyl)-L-lysine <=> L-2-Aminoadipate 6-semialdehyde. N6-(L-1,3-Dicarboxypropyl)-L-lysine + NAD+ + H2O <=> L-Glutamate + L-2-Aminoadipate 6-semialdehyde + NADH + H+ (R02313, EC 1.5.1.9). Catalysed by alpha-aminoadipic semialdehyde synthase: aass.
(3) L-2-Aminoadipate 6-semialdehyde => L-2-Aminoadipate. L-2-Aminoadipate 6-semialdehyde + NAD+ + H2O <=> L-2-Aminoadipate + NADH + H+ (R03102, EC 1.2.1.31). Catalysed by aldehyde dehydrogenase family 7 member A1: aldh7a1 (118824520). Alternatively: L-2-Aminoadipate 6-semialdehyde + NADP+ + H2O <=> L-2-Aminoadipate + NADPH + H+ (R03103, EC 1.2.1.31). Catalysed by aldehyde dehydrogenase family 7 member A1: aldh7a1.
(4) L-2-Aminoadipate <=> 2-Oxoadipate. L-2-Aminoadipate + 2-Oxoglutarate <=> 2-Oxoadipate + L-Glutamate (R01939, EC 2.6.1.39). Catalysed by kynurenine/2-aminoadipate aminotransferase: aadat (118801154).
(5) 2-Oxoadipate + Enzyme N6-(lipoyl)lysine => [Dihydrolipoyllysine-residue succinyltransferase] S-glutaryldihydrolipoyllysine. 2-Oxoadipate + Enzyme N6-(lipoyl)lysine <=> [Dihydrolipoyllysine-residue succinyltransferase] S-glutaryldihydrolipoyllysine + CO2 (R01940, EC 1.2.4.-). Catalysed by 2-oxoadipate dehydrogenase E1 component: dhtkd1 (118811883). Alternatively: 2-Oxoadipate + Thiamin diphosphate <=> 4-Carboxy-1-hydroxybutyryl-ThPP + CO2 (R13166, EC 1.2.4.-). Catalysed by 2-oxoadipate dehydrogenase E1 component: dhtkd1. Then: 4-Carboxy-1-hydroxybutyryl-ThPP + Enzyme N6-(lipoyl)lysine <=> [Dihydrolipoyllysine-residue succinyltransferase] S-glutaryldihydrolipoyllysine + Thiamin diphosphate (R13167, EC 1.2.4.-). Catalysed by 2-oxoadipate dehydrogenase E1 component: dhtkd1.
(6) [Dihydrolipoyllysine-residue succinyltransferase] S-glutaryldihydrolipoyllysine => Glutaryl-CoA. Glutaryl-CoA + Enzyme N6-(dihydrolipoyl)lysine <=> CoA + [Dihydrolipoyllysine-residue succinyltransferase] S-glutaryldihydrolipoyllysine (R02571, EC 2.3.1.61). Catalysed by 2-oxoglutarate dehydrogenase E2 component (dihydrolipoamide succinyltransferase): dlst (118823172).
  Alternative to steps 5-6: 2-Oxoadipate => Glutaryl-CoA. 2-Oxoadipate + CoA + NAD+ <=> Glutaryl-CoA + CO2 + NADH + H+ (R01933, EC 1.2.1.-). Catalysed by dihydrolipoyl dehydrogenase: dldh (118811721); 2-oxoglutarate dehydrogenase E2 component (dihydrolipoamide succinyltransferase): dlst; 2-oxoadipate dehydrogenase E1 component: dhtkd1.
(7) New starting compound: Enzyme N6-(dihydrolipoyl)lysine => Enzyme N6-(lipoyl)lysine. Enzyme N6-(dihydrolipoyl)lysine + NAD+ <=> Enzyme N6-(lipoyl)lysine + NADH + H+ (R07618, EC 1.8.1.4). Catalysed by dihydrolipoyl dehydrogenase: dldh.
(8) From the product of step 6: Glutaryl-CoA => Crotonoyl-CoA. Glutaryl-CoA + Electron-transferring flavoprotein <=> Crotonoyl-CoA + Reduced electron-transferring flavoprotein + CO2 (R02488, EC 1.3.8.6). Catalysed by glutaryl-CoA dehydrogenase: gcdhb (118821137).
(9) Crotonoyl-CoA => (S)-3-Hydroxybutanoyl-CoA. (S)-3-Hydroxybutanoyl-CoA <=> Crotonoyl-CoA + H2O (R03026, EC 4.2.1.17). Catalysed by enoyl-CoA hydratase: echs1 (118810700); enoyl-CoA hydratase / 3-hydroxyacyl-CoA dehydrogenase / 3,2-trans-enoyl-CoA isomerase: ehhadh (118811897); enoyl-CoA hydratase / long-chain 3-hydroxyacyl-CoA dehydrogenase: hadhaa (118815199), hadhab (118824197).
(10) (S)-3-Hydroxybutanoyl-CoA <=> Acetoacetyl-CoA. (S)-3-Hydroxybutanoyl-CoA + NAD+ <=> Acetoacetyl-CoA + NADH + H+ (R01975, EC 1.1.1.35). Catalysed by 3-hydroxyacyl-CoA dehydrogenase: hadh (118810858); enoyl-CoA hydratase / 3-hydroxyacyl-CoA dehydrogenase / 3,2-trans-enoyl-CoA isomerase: ehhadh.

Further reactions
  Acetoacetyl-CoA => Acetyl-CoA. 2 Acetyl-CoA <=> CoA + Acetoacetyl-CoA (R00238, EC 2.3.1.9). Catalysed by acetyl-CoA C-acetyltransferase: acat2 (118815613), acat1 (118824562).
  L-Pipecolate => (S)-2,3,4,5-Tetrahydropyridine-2-carboxylate. L-Pipecolate + Oxygen <=> (S)-2,3,4,5-Tetrahydropyridine-2-carboxylate + Hydrogen peroxide (R02204, EC 1.5.3.7). Catalysed by sarcosine oxidase / L-pipecolate oxidase: pipox (118801289).
  Protein lysine => Procollagen 5-hydroxy-L-lysine. Protein lysine + 2-Oxoglutarate + Oxygen <=> Procollagen 5-hydroxy-L-lysine + Succinate + CO2 (R03376, EC 1.14.11.4). Catalysed by procollagen-lysine,2-oxoglutarate 5-dioxygenase 1: plod1a (118813602); procollagen-lysine,2-oxoglutarate 5-dioxygenase 2: plod2 (118815806); lysyl hydroxylase/galactosyltransferase/glucosyltransferase: plod3 (118799343).
  Procollagen 5-hydroxy-L-lysine => 5-(D-Galactosyloxy)-L-lysine-procollagen. UDP-alpha-D-galactose + Procollagen 5-hydroxy-L-lysine <=> UDP + 5-(D-Galactosyloxy)-L-lysine-procollagen (R03380, EC 2.4.1.50). Catalysed by collagen beta-1,O-galactosyltransferase: colgalt1b (118798328), colgalt1a (118806119), colgalt2 (118813935), cercam (118824683), si:ch211-13f8.2 (118826056); lysyl hydroxylase/galactosyltransferase/glucosyltransferase: plod3.
  L-Hydroxylysine => 5-Phosphooxy-L-lysine. GTP + L-Hydroxylysine <=> GDP + 5-Phosphooxy-L-lysine (R03378, EC 2.7.1.81). Catalysed by hydroxylysine kinase: 118819213, 118819246.
  5-Phosphooxy-L-lysine => L-2-Aminoadipate 6-semialdehyde. 5-Phosphooxy-L-lysine + H2O <=> L-2-Aminoadipate 6-semialdehyde + Ammonia + Orthophosphate (R10270, EC 4.2.3.134). Catalysed by 5-phosphonooxy-L-lysine phospho-lyase: phykpl (118800825).
  Protein lysine => Protein N6-methyl-L-lysine. Protein lysine + S-Adenosyl-L-methionine <=> Protein N6-methyl-L-lysine + S-Adenosyl-L-homocysteine (R03875, EC 2.1.1.354, 2.1.1.355, 2.1.1.356, 2.1.1.357, 2.1.1.359, 2.1.1.360, 2.1.1.361, 2.1.1.364, 2.1.1.367, 2.1.1.370, 2.1.1.371, 2.1.1.60). Catalysed by [histone H3]-lysine9 N-methyltransferase (ecotropic virus integration site 1 protein): mecom (118798921); [histone H3]-lysine4 N-trimethyltransferase ASH1L: ash1l (118805977); [histone H3]-lysine4 N-trimethyltransferase MLL1: kmt2a (118800792); [histone H3]-lysine4 N-trimethyltransferase MLL2: kmt2d (118822997); [histone H3]-lysine4 N-trimethyltransferase MLL3: kmt2ca (118815568), kmt2cb (118826193); [histone H3]-lysine4 N-trimethyltransferase MLL5: kmt2e (118812318); [histone H3]-lysine9 N-trimethyltransferase SUV39H: suv39h1a (118812876), suv39h1b (118813757); [histone H3]-lysine9 N-trimethyltransferase EHMT: 118800154, 118803028, ehmt1b (118819695), ehmt1a (118827356); [histone H3]-lysine4 N-trimethyltransferase SETD1: setd1a (118800494), setd1bb (118812860), setd1ba (118824675); [histone H3]-lysine36 N-trimethyltransferase: setd2 (118825674); [histone H3]-lysine36 N-dimethyltransferase NSD2: nsd2 (118810284); [histone H3]-lysine4 N-dimethyltransferase / [histone H3]-lysine27 N-dimethyltransferase: nsd3 (118824311); [histone H3]-lysine4/36 N-trimethyltransferase SMYD: smyd2a (118803187), smyd1b (118813452), smyd1a (118814529), 118815311, smyd3 (118823615); [histone H3]-lysine79 N-trimethyltransferase: dot1l (118818772); [histone H4]-lysine20 N-methyltransferase SETD8: kmt5aa (118824954), kmt5ab (118827214); [histone H3]-lysine27 N-trimethyltransferase EZH2: ezh2 (118798962); [histone H3]-lysine4 N-methyltransferase: setd7 (118806996); [histone H3]-lysine9 N-trimethyltransferase PRDM2: prdm2b (118799467), prdm2a (118813698); [histone H3]-lysine36 N-dimethyltransferase SETMAR: setmar (118799728); [histone H3]-lysine4 N-trimethyltransferase MLL4: kmt2bb (118803799), kmt2ba (118805983); [histone H3]-lysine36 N-dimethyltransferase NSD1: nsd1a (118812144), nsd1b (118819669); [histone H3]-lysine27 N-trimethyltransferase EZH1: ezh1 (118820890); [histone H3]-lysine9 N-trimethyltransferase SETDB2: setdb2 (118797863); calmodulin-lysine N-methyltransferase: camkmt (118810227); [histone H4]-lysine20 N-methyltransferase PRDM6: prdm6 (118812882); [histone H3]-lysine4 N-trimethyltransferase PRDM7/9: 118809313, prdm9 (118809768), 118811700; [histone H3]-lysine9 N-methyltransferase: prdm16 (118813605).
  Protein N6-methyl-L-lysine => Protein N6,N6-dimethyl-L-lysine. S-Adenosyl-L-methionine + Protein N6-methyl-L-lysine <=> S-Adenosyl-L-homocysteine + Protein N6,N6-dimethyl-L-lysine (R04866, EC 2.1.1.354, 2.1.1.355, 2.1.1.356, 2.1.1.357, 2.1.1.359, 2.1.1.360, 2.1.1.362, 2.1.1.370, 2.1.1.371, 2.1.1.60). Catalysed by [histone H3]-lysine4 N-trimethyltransferase ASH1L: ash1l; [histone H3]-lysine4 N-trimethyltransferase MLL1: kmt2a; [histone H3]-lysine4 N-trimethyltransferase MLL2: kmt2d; [histone H3]-lysine4 N-trimethyltransferase MLL3: kmt2ca, kmt2cb; [histone H3]-lysine4 N-trimethyltransferase MLL5: kmt2e; [histone H3]-lysine9 N-trimethyltransferase SUV39H: suv39h1a, suv39h1b; [histone H3]-lysine9 N-trimethyltransferase EHMT: 118800154, 118803028, ehmt1b, ehmt1a; [histone H3]-lysine4 N-trimethyltransferase SETD1: setd1a, setd1bb, setd1ba; [histone H3]-lysine36 N-trimethyltransferase: setd2; [histone H3]-lysine36 N-dimethyltransferase NSD2: nsd2; [histone H3]-lysine4 N-dimethyltransferase / [histone H3]-lysine27 N-dimethyltransferase: nsd3; [histone H3]-lysine4/36 N-trimethyltransferase SMYD: smyd2a, smyd1b, smyd1a, 118815311, smyd3; [histone H3]-lysine79 N-trimethyltransferase: dot1l; [histone H4]-N-methyl-L-lysine20 N-methyltransferase: kmt5b (118817807), 118818984; [histone H3]-lysine27 N-trimethyltransferase EZH2: ezh2; [histone H3]-lysine9 N-trimethyltransferase PRDM2: prdm2b, prdm2a; [histone H3]-lysine36 N-dimethyltransferase SETMAR: setmar; [histone H3]-lysine4 N-trimethyltransferase MLL4: kmt2bb, kmt2ba; [histone H3]-lysine36 N-dimethyltransferase NSD1: nsd1a, nsd1b; [histone H3]-lysine27 N-trimethyltransferase EZH1: ezh1; [histone H3]-lysine9 N-trimethyltransferase SETDB2: setdb2; calmodulin-lysine N-methyltransferase: camkmt; [histone H3]-lysine4 N-trimethyltransferase PRDM7/9: 118809313, prdm9, 118811700.
  Protein N6,N6-dimethyl-L-lysine => Protein N6,N6,N6-trimethyl-L-lysine. S-Adenosyl-L-methionine + Protein N6,N6-dimethyl-L-lysine <=> S-Adenosyl-L-homocysteine + Protein N6,N6,N6-trimethyl-L-lysine (R04867, EC 2.1.1.354, 2.1.1.355, 2.1.1.356, 2.1.1.359, 2.1.1.360, 2.1.1.366, 2.1.1.60). Catalysed by [histone H3]-lysine4 N-trimethyltransferase ASH1L: ash1l; [histone H3]-lysine4 N-trimethyltransferase MLL1: kmt2a; [histone H3]-lysine4 N-trimethyltransferase MLL2: kmt2d; [histone H3]-lysine4 N-trimethyltransferase MLL3: kmt2ca, kmt2cb; [histone H3]-lysine4 N-trimethyltransferase MLL5: kmt2e; [histone H3]-lysine9 N-trimethyltransferase SUV39H: suv39h1a, suv39h1b; [histone H3]-lysine9 N-trimethyltransferase EHMT: 118800154, 118803028, ehmt1b, ehmt1a; [histone H3]-N6,N6-dimethyl-lysine9 N-methyltransferase: setdb1a (118805978), setdb1b (118824354); [histone H3]-lysine4 N-trimethyltransferase SETD1: setd1a, setd1bb, setd1ba; [histone H3]-lysine36 N-trimethyltransferase: setd2; [histone H3]-lysine36 N-dimethyltransferase NSD2: nsd2; [histone H3]-lysine4 N-dimethyltransferase / [histone H3]-lysine27 N-dimethyltransferase: nsd3; [histone H3]-lysine4/36 N-trimethyltransferase SMYD: smyd2a, smyd1b, smyd1a, 118815311, smyd3; [histone H3]-lysine79 N-trimethyltransferase: dot1l; [histone H3]-lysine27 N-trimethyltransferase EZH2: ezh2; [histone H3]-lysine9 N-trimethyltransferase PRDM2: prdm2b, prdm2a; [histone H3]-lysine4 N-trimethyltransferase MLL4: kmt2bb, kmt2ba; [histone H3]-lysine36 N-dimethyltransferase NSD1: nsd1a, nsd1b; [histone H3]-lysine27 N-trimethyltransferase EZH1: ezh1; [histone H3]-lysine9 N-trimethyltransferase SETDB2: setdb2; calmodulin-lysine N-methyltransferase: camkmt; [histone H3]-lysine4 N-trimethyltransferase PRDM7/9: 118809313, prdm9, 118811700.
  N6,N6,N6-Trimethyl-L-lysine => (3S)-3-Hydroxy-N6,N6,N6-trimethyl-L-lysine. N6,N6,N6-Trimethyl-L-lysine + 2-Oxoglutarate + Oxygen <=> (3S)-3-Hydroxy-N6,N6,N6-trimethyl-L-lysine + Succinate + CO2 (R03451, EC 1.14.11.8). Catalysed by trimethyllysine dioxygenase: tmlhe (118820021).
  4-Trimethylammoniobutanal => 4-Trimethylammoniobutanoate. 4-Trimethylammoniobutanal + NAD+ + H2O <=> 4-Trimethylammoniobutanoate + NADH + H+ (R03283, EC 1.2.1.3, 1.2.1.47). Catalysed by aldehyde dehydrogenase (NAD+): aldh3a1 (118800928), aldh3a2a (118800943), aldh3a2b (118819672), aldh16a1 (118821123), 118826850; aldehyde dehydrogenase family 9 member A1: aldh9a1a.1 (118813734), aldh9a1b (118826290); aldehyde dehydrogenase family 7 member A1: aldh7a1.
  4-Trimethylammoniobutanoate => Carnitine. 4-Trimethylammoniobutanoate + 2-Oxoglutarate + Oxygen <=> Carnitine + Succinate + CO2 (R02397, EC 1.14.11.1). Catalysed by gamma-butyrobetaine dioxygenase: bbox1 (118817504).

Name of this pathway: Lysine degradation - Colossoma macropomum (tambaqui)
KEGG pathway cmao00310
Class: Metabolism > Amino acid metabolism

Modules complete in this genome
  Lysine degradation, lysine => saccharopine => acetoacetyl-CoA (M00032)
